FAD biosynthesis in Muricaecibacterium torontonense

Class: Cofactor biosynthesis. Proteins placed by automatic annotation (unreviewed entries).

Sub-pathway: FAD from FMN
Step 1 of 1: FAD synthase (EC 2.7.7.2); riboflavin kinase (EC 2.7.1.26). Genes: E5334_06730 (A0A4S2EYT8)
  FMN + ATP + H(+) = FAD + diphosphate [RHEA:17237]
  riboflavin + ATP = FMN + ADP + H(+) [RHEA:14357]
